# DNA replication - Bradyrhizobium arachidis
KEGG pathway barh03030
Organism: Bradyrhizobium arachidis (Prokaryotes > Bacteria > Alphaproteobacteria > Bradyrhizobium)
Genes are placed on KEGG's reference pathway by orthology. The organism may not use every step.
Class: Genetic Information Processing > Replication and repair

A complex network of interacting proteins and enzymes is required for DNA replication. Generally, DNA replication follows a multistep enzymatic pathway. At the DNA replication fork, a DNA helicase (DnaB or MCM complex) precedes the DNA synthetic machinery and unwinds the duplex parental DNA in cooperation with the SSB or RPA. On the leading strand, replication occurs continuously in a 5 to 3 direction, whereas on the lagging strand, DNA replication occurs discontinuously by synthesis and joining of short Okazaki fragments. In prokaryotes, the leading strand replication apparatus consists of a DNA polymerase (pol III core), a sliding clamp (beta), and a clamp loader (gamma delta complex). The DNA primase (DnaG) is needed to form RNA primers. Normally, during replication of the lagging-strand DNA template, an RNA primer is removed either by an RNase H or by the 5 to 3 exonuclease activity of DNA pol I, and the DNA ligase joins the Okazaki fragments. In eukaryotes, three DNA polymerases (alpha, delta, and epsilon) have been identified. DNA primase forms a permanent complex with DNA polymerase alpha. PCNA and RFC function as a clamp and a clamp loader. FEN 1 and RNase H1 remove the RNA from the Okazaki fragments and DNA ligase I joins the DNA.

## Genes
WN72_37730: NAD-dependent DNA ligase LigA [K01972; EC 6.5.1.2]
WN72_21990: replicative DNA helicase [K02314; EC 5.6.2.3]
WN72_41805: DNA primase [K02316; EC 2.7.7.101]
WN72_03685: DNA polymerase I [K02335; EC 2.7.7.7]
WN72_27255: DNA polymerase III subunit alpha [K02337; EC 2.7.7.7]
WN72_00010: DNA polymerase III subunit beta [K02338; EC 2.7.7.7]
WN72_22175: DNA polymerase III subunit chi [K02339; EC 2.7.7.7]
WN72_01100: DNA polymerase III subunit delta [K02340; EC 2.7.7.7]
WN72_25480: DNA polymerase III subunit delta' [K02341; EC 2.7.7.7]
WN72_01040: DNA polymerase III subunit epsilon [K02342; EC 2.7.7.7]
WN72_13950: 3'-5' exonuclease [K02342; EC 2.7.7.7]
WN72_03780: DNA polymerase III subunit gamma/tau [K02343; EC 2.7.7.7]
WN72_26450: single-strand DNA-binding protein [K03111]
WN72_04635: ribonuclease HI [K03469; EC 3.1.26.4]
WN72_13135: ribonuclease HI [K03469; EC 3.1.26.4]
WN72_05225: ribonuclease HII [K03470; EC 3.1.26.4]
WN72_12825: ribonuclease HII [K03470; EC 3.1.26.4]
WN72_40525: ribonuclease HII [K03470; EC 3.1.26.4]
